Cellulose degradation in Colletotrichum shisoi

Class: Glycan metabolism. Proteins placed by automatic annotation (unreviewed entries).

Other members. Genes: BglI-1 (CSHISOI_10743, A0A5Q4BCZ4), BglI-3 (CSHISOI_06918, A0A5Q4BNM8), BglK (CSHISOI_05904, A0A5Q4BQP2), BglB (CSHISOI_04073, A0A5Q4BWL1), BglA-1 (CSHISOI_03700, A0A5Q4BYI8), BglE (CSHISOI_03142, A0A5Q4C122), BglI-2 (CSHISOI_01924, A0A5Q4C4D6), BglF (CSHISOI_00359, A0A5Q4C7W5)
